Inorganic Ion Transport and Metabolism in Clostridium neonatale LCDC no 99 A 005
Subsystem of EMBL GEMs Clostridium neonatale LCDC no 99 A 005, a genome-scale metabolic model of Clostridium neonatale LCDC no 99 A 005. It holds 25 reactions and 12 genes.
The model file names no subsystems; reactions are grouped by the subsystem or pathway that their identifiers have in BiGG, VMH, KEGG or MetaCyc, so a group may be only a fragment of its pathway.

1. Calcium / sodium antiporter (1:1) (CAt6pp)
   Calcium [cytosol] + Sodium [periplasm] ⇌ Sodium [cytosol] + Calcium [periplasm]
   Genes: WP_058294812.1

2. Chloride transport out via proton antiport (2:1) (periplasm) (CLt3_2pp)
   H+ [cytosol] + 2 Chloride [periplasm] → 2 Chloride [cytosol] + H+ [periplasm]
   Genes: WP_058295859.1 or WP_058296061.1

3. Potassium transport in via proton symport (periplasm) (Kt2pp)
   H+ [periplasm] + Potassium [periplasm] → H+ [cytosol] + Potassium [cytosol]
   Genes: WP_058293975.1 or WP_058295522.1

4. Magnesium (Mg+2) ABC transporter (ubtake, periplasm) (MG2uabcpp), EC 3.6.3.2
   ATP [cytosol] + H2O [cytosol] + Magnesium [periplasm] → ADP [cytosol] + H+ [cytosol] + Magnesium [cytosol] + Phosphate [cytosol]
   Genes: WP_058294118.1 or CNEONATNEC86_RS10740 or WP_058296078.1

5. Nitrious oxide transport (diffusion) (N2Otpp)
   Nitrous oxide [periplasm] ⇌ Nitrous oxide [cytosol]
   Genes: none (spontaneous)

6. Ammonia reversible transport (periplasm) (NH4tpp)
   Ammonium [periplasm] ⇌ Ammonium [cytosol]
   Genes: none (spontaneous)

7. Sulfate transport in via proton symport (periplasm to cytoplasm) (SO4t2pp)
   H+ [periplasm] + Sulfate [periplasm] → H+ [cytosol] + Sulfate [cytosol]
   Genes: WP_058293102.1

8. Cadmium (Cd+2) ABC transporter (periplasm) (CD2abcpp), EC 3.6.3.46
   ATP [cytosol] + Cadmium [cytosol] + H2O [cytosol] → ADP [cytosol] + H+ [cytosol] + Phosphate [cytosol] + Cadmium [periplasm]
   Genes: CNEONATNEC86_RS05445

9. Cadmium (+2) transport in via permease (no H+) (CD2tpp)
   Cadmium [periplasm] → Cadmium [cytosol]
   Genes: WP_058295805.1

10. Cadmium (Cd+2) transport out via proton antiport (periplasm) (CD2t3pp)
   Cadmium [cytosol] + H+ [periplasm] → H+ [cytosol] + Cadmium [periplasm]
   Genes: WP_058296764.1

11. Cobalt (Co+2) ABC transporter (periplasm) (COBALT2abcpp)
   ATP [cytosol] + Co2+ [cytosol] + H2O [cytosol] → ADP [cytosol] + H+ [cytosol] + Phosphate [cytosol] + Co2+ [periplasm]
   Genes: CNEONATNEC86_RS05445

12. Cobalt transport in via permease (no H+) (COBALT2tpp)
   Co2+ [periplasm] → Co2+ [cytosol]
   Genes: WP_058295805.1

13. Cobalt (Co+2) transport out via proton antiport (periplasm) (COBALT2t3pp)
   Co2+ [cytosol] + H+ [periplasm] → H+ [cytosol] + Co2+ [periplasm]
   Genes: WP_058296764.1

14. Copper (Cu+2) ABC transporter (periplasm) (CU2abcpp), EC 3.6.3.4
   ATP [cytosol] + Cu2+ [cytosol] + H2O [cytosol] → ADP [cytosol] + H+ [cytosol] + Phosphate [cytosol] + Cu2+ [periplasm]
   Genes: CNEONATNEC86_RS05445

15. Copper transport in via permease (no H+) (CU2tpp)
   Cu2+ [periplasm] → Cu2+ [cytosol]
   Genes: WP_058295805.1

16. Iron (Fe+2) transport out via proton antiport (periplasm) (FE2t3pp)
   Fe2+ [cytosol] + H+ [periplasm] → H+ [cytosol] + Fe2+ [periplasm]
   Genes: WP_058296764.1

17. Iron (+2) transport in via permease (no H+) (FE2tpp)
   Fe2+ [periplasm] → Fe2+ [cytosol]
   Genes: WP_058295805.1

18. Manganese (Mn+2) transport out via proton antiport (periplasm) (MN2t3pp)
   Mn2+ [cytosol] + H+ [periplasm] → H+ [cytosol] + Mn2+ [periplasm]
   Genes: WP_058296764.1

19. Manganese transport in via permease (no H+) (MN2tpp)
   Mn2+ [periplasm] → Mn2+ [cytosol]
   Genes: WP_058295805.1

20. Nickle (Ni+2) ABC transporter (periplasm) (NI2abcpp), EC 3.6.3.24
   ATP [cytosol] + H2O [cytosol] + Nickel [cytosol] → ADP [cytosol] + H+ [cytosol] + Phosphate [cytosol] + Nickel [periplasm]
   Genes: CNEONATNEC86_RS05445

21. Nickel transport via ABC system (uptake, periplasm) (NI2uabcpp), EC 3.6.3.24
   ATP [cytosol] + H2O [cytosol] + Nickel [periplasm] → ADP [cytosol] + H+ [cytosol] + Nickel [cytosol] + Phosphate [cytosol]
   Genes: WP_058294118.1

22. Nickle (Ni+2) transport out via proton antiport (periplasm) (NI2t3pp)
   Nickel [cytosol] + H+ [periplasm] → H+ [cytosol] + Nickel [periplasm]
   Genes: WP_058296764.1

23. Zinc (Zn+2) ABC transporter, efflux (periplasm) (ZN2abcpp), EC 3.6.3.5
   ATP [cytosol] + H2O [cytosol] + Zinc [cytosol] → ADP [cytosol] + H+ [cytosol] + Phosphate [cytosol] + Zinc [periplasm]
   Genes: CNEONATNEC86_RS05445

24. Zinc transport in via permease (no H+) (ZN2tpp)
   Zinc [periplasm] → Zinc [cytosol]
   Genes: WP_058295805.1

25. Zinc (Zn+2) transport out via proton antiport (periplasm) (ZN2t3pp)
   Zinc [cytosol] + H+ [periplasm] → H+ [cytosol] + Zinc [periplasm]
   Genes: WP_058296764.1